# Solute transport > carrier-mediated transport > BART superfamily > AEC family > auxin transporter (PILS)

Organism: Prasinoderma coloniale
Source: MapMan bin assignment (PLAZA 5.0)

Genes assigned to this bin (1):
- PRCOL_00004401

Identifier: 24.2.5.2.2
Parent bin: Solute transport > carrier-mediated transport > BART superfamily > AEC family
